Nucleotides and nucleic acids in Marinovum algicola DG 898
Subsystem of EMBL GEMs Marinovum algicola DG 898, a genome-scale metabolic model of Marinovum algicola DG 898. It holds 7 reactions and 6 genes.
The model file names no subsystems; reactions are grouped by the subsystem or pathway that their identifiers have in BiGG, VMH, KEGG or MetaCyc, so a group may be only a fragment of its pathway.

1. 3  nucleotidase  3  AMP, EC 3.1.3.6
   H2O + 3'-AMP => Adenosine + Phosphate  (cytosol)
   Genes: WP_048532166.1

2. 3  nucleotidase  3  UMP, EC 3.1.3.6
   H2O + 3'-UMP => Phosphate + Uridine  (cytosol)
   Genes: WP_048532166.1

3. 3  nucleotidase  3  cMP, EC 3.1.3.6
   H2O + 3'-cmp => Cytidine + Phosphate  (cytosol)
   Genes: WP_048532166.1

4. 3  nucleotidase  guanosine 3  phosphate, EC 3.1.3.6
   H2O + 3'-GMP => Guanosine + Phosphate  (cytosol)
   Genes: WP_048532166.1

5. Phosphoribosylformylglycinamidine synthase, EC 6.3.5.3
   ATP + N2-Formyl-N1-(5-phospho-D-ribosyl)glycinamide + L-Glutamine + H2O => ADP + 2-(Formamido)-N1-(5-phospho-D-ribosyl)acetamidine + L-Glutamate + 2 H+ + Phosphate  (cytosol)
   Genes: purS and WP_048531516.1 and WP_048531934.1

6. Phosphoribosylaminoimidazole synthetase, EC 6.3.3.1
   ATP + 2-(Formamido)-N1-(5-phospho-D-ribosyl)acetamidine => ADP + 5-amino-1-(5-phospho-D-ribosyl)imidazole + H+ + Phosphate  (cytosol)
   Genes: WP_048531691.1

7. Uricase, EC 1.7.3.3
   2 H2O + O2 + Urate => Allantoin + CO2 + Hydrogen peroxide  (cytosol)
   Genes: WP_048534938.1